Organism: Anthoceros agrestis
Source: MapMan bin assignment (PLAZA 5.0)

Genes assigned to this bin (2):
- AagrBONN_evm.TU.Sc2ySwM_117.3039
- AagrBONN_evm.TU.Sc2ySwM_228.2773

MapMan bin: Amino acid metabolism > biosynthesis > serine family > non-photorespiratory serine > phosphoserine phosphatase
Identifier: 4.1.4.1.3
Parent bin: Amino acid metabolism > biosynthesis > serine family > non-photorespiratory serine
